# Cell cycle organisation > DNA replication > preinitiation > origin recognition complex

Organism: Ceratophyllum demersum
Source: MapMan bin assignment (PLAZA 5.0)

Cell cycle organisation > DNA replication > preinitiation > origin recognition complex > component ORC1 (1):
- CDE05G2287

Cell cycle organisation > DNA replication > preinitiation > origin recognition complex > component ORC2 (1):
CDE10G1325

Cell cycle organisation > DNA replication > preinitiation > origin recognition complex > component ORC3 (1):
- CDE02G0417

Cell cycle organisation > DNA replication > preinitiation > origin recognition complex > component ORC4 (2):
- CDE11G0802
- CDE11G0817

Cell cycle organisation > DNA replication > preinitiation > origin recognition complex > component ORC5 (1):
CDE08G0676

Cell cycle organisation > DNA replication > preinitiation > origin recognition complex > component ORC6 (2):
CDE04G3358, CDE08G0800

Identifier: 13.2.1.1
Parent bin: Cell cycle organisation > DNA replication > preinitiation
Child terms with annotated genes: Cell cycle organisation > DNA replication > preinitiation > origin recognition complex > component ORC1 (1); Cell cycle organisation > DNA replication > preinitiation > origin recognition complex > component ORC2 (1); Cell cycle organisation > DNA replication > preinitiation > origin recognition complex > component ORC3 (1); Cell cycle organisation > DNA replication > preinitiation > origin recognition complex > component ORC4 (2); Cell cycle organisation > DNA replication > preinitiation > origin recognition complex > component ORC5 (1); Cell cycle organisation > DNA replication > preinitiation > origin recognition complex > component ORC6 (2)
